# External stimuli response > temperature > cold response > ICE-CBF cold acclimation transcriptional cascade > transcription factor (CBF/DREB1)

Organism: Chenopodium quinoa
Source: MapMan bin assignment (MapMan store resource 546)

Genes assigned to this bin (4):
aur62010658-ra, aur62016036-ra, aur62017297-ra, aur62021242-ra

Identifier: 26.4.3.4.2
Parent bin: External stimuli response > temperature > cold response > ICE-CBF cold acclimation transcriptional cascade
